A KEGG organism pathway
Organism: Plasmodium gaboni (Eukaryotes > Protists > Alveolates > Apicomplexans)
Genes are placed on KEGG's reference pathway by orthology. The organism may not use every step.
Only part of this genome's gene assignments is listed here.

[Reactions]
* 2-Methoxy-6-all-trans-polyprenyl-1,4-benzoquinol => 5-Methoxy-2-methyl-3-(all-trans-polyprenyl)benzene-1,4-diol. S-Adenosyl-L-methionine + 2-Methoxy-6-all-trans-polyprenyl-1,4-benzoquinol <=> S-Adenosyl-L-homocysteine + 5-Methoxy-2-methyl-3-(all-trans-polyprenyl)benzene-1,4-diol (R09737, EC 2.1.1.201). Catalysed by 2-methoxy-6-polyprenyl-1,4-benzoquinol methylase: PGSY75_0204900.
* 2-Polyprenyl-6-methoxy-1,4-benzoquinone + S-Adenosyl-L-methionine <=> 2-Polyprenyl-3-methyl-6-methoxy-1,4-benzoquinone + S-Adenosyl-L-homocysteine (R08774). Catalysed by 2-methoxy-6-polyprenyl-1,4-benzoquinol methylase: PGSY75_0204900.

Name of this pathway: Ubiquinone and other terpenoid-quinone biosynthesis - Plasmodium gaboni
KEGG pathway pgab00130
Class: Metabolism > Metabolism of cofactors and vitamins
